Ether lipid biosynthesis in Mohoua ochrocephala

Class: Glycerolipid metabolism. Proteins placed by automatic annotation (unreviewed entries).

Member: alkylglycerone-phosphate synthase (EC 2.5.1.26). Genes: Agps_1 (MOHOCH_R12642, A0A7K7XBD2), Agps_0 (MOHOCH_R12641, A0A7K7XBT9), Agps_2 (MOHOCH_R12192, A0A7K7XVA9)
  a long chain fatty alcohol + a 1-acylglycerone 3-phosphate = a 1-O-alkylglycerone 3-phosphate + a long-chain fatty acid + H(+) [RHEA:36171]
